N(7)-methylguanine-tRNA biosynthesis in Parvularcula mediterranea

Class: tRNA modification. Proteins placed by automatic annotation (unreviewed entries).

Member: tRNA (guanine(46)-N(7))-methyltransferase (EC 2.1.1.33). Genes: trmB (HK107_05020, A0A7Y3RKE5)
  guanosine(46) in tRNA + S-adenosyl-L-methionine = N(7)-methylguanosine(46) in tRNA + S-adenosyl-L-homocysteine [RHEA:42708]
